L-homocysteine biosynthesis in Estrella lausannensis

Class: Amino-acid biosynthesis. Proteins placed by automatic annotation (unreviewed entries).

Sub-pathway: L-homocysteine from S-adenosyl-L-homocysteine
Step 1 of 1: adenosylhomocysteinase (EC 3.13.2.1). Genes: ahcY (ELAC_1927, A0A0H5DRD2)
  S-adenosyl-L-homocysteine + H2O = L-homocysteine + adenosine [RHEA:21708]
